# Tryptophan metabolism - Lactobacillus jensenii
KEGG pathway lje00380
Organism: Lactobacillus jensenii (Prokaryotes > Bacteria > Bacilli > Lactobacillus)
Genes are placed on KEGG's reference pathway by orthology. The organism may not use every step.
Class: Metabolism > Amino acid metabolism

Reactions:
* (S)-3-Hydroxybutanoyl-CoA => Acetoacetyl-CoA. (S)-3-Hydroxybutanoyl-CoA + NAD+ <=> Acetoacetyl-CoA + NADH + H+ (R01975, EC 1.1.1.35). Catalysed by 3-hydroxyacyl-CoA dehydrogenase: BUE77_06845.
* Acetoacetyl-CoA => Acetyl-CoA. 2 Acetyl-CoA <=> CoA + Acetoacetyl-CoA (R00238, EC 2.3.1.9). Catalysed by acetyl-CoA C-acetyltransferase: BUE77_02950.
